Pathway: Arginine biosynthesis - Dietzia psychralcaliphila
KEGG pathway dpc00220
Organism: Dietzia psychralcaliphila (Prokaryotes > Bacteria > Actinomycetota > Dietzia)
Projected from a reference pathway through KEGG orthologs, so not all of it need apply to this organism.
Class: Metabolism > Amino acid metabolism

## Ornithine biosynthesis, glutamate => ornithine (module M00028, complete in this genome)
1. L-Glutamate => N-Acetyl-L-glutamate. Acetyl-CoA + L-Glutamate <=> CoA + N-Acetyl-L-glutamate (R00259, EC 2.3.1.1). Catalysed by glutamate N-acetyltransferase / amino-acid N-acetyltransferase: A6048_15660; N-acetylglutamate synthase: A6048_14655.
2. N-Acetyl-L-glutamate => N-Acetyl-L-glutamate 5-phosphate. ATP + N-Acetyl-L-glutamate <=> ADP + N-Acetyl-L-glutamate 5-phosphate (R02649, EC 2.7.2.8). Catalysed by acetylglutamate kinase: A6048_07095.
3. N-Acetyl-L-glutamate 5-phosphate => N-Acetyl-L-glutamate 5-semialdehyde. N-Acetyl-L-glutamate 5-semialdehyde + Orthophosphate + NADP+ <=> N-Acetyl-L-glutamate 5-phosphate + NADPH + H+ (R03443, EC 1.2.1.38). Catalysed by N-acetyl-gamma-glutamyl-phosphate reductase: A6048_07085.
4. N-Acetyl-L-glutamate 5-semialdehyde => N-Acetylornithine. N-Acetylornithine + 2-Oxoglutarate <=> N-Acetyl-L-glutamate 5-semialdehyde + L-Glutamate (R02283, EC 2.6.1.11). Catalysed by acetylornithine/N-succinyldiaminopimelate aminotransferase: A6048_07100.
5. N-Acetylornithine <=> L-Ornithine. N-Acetylornithine + L-Glutamate <=> L-Ornithine + N-Acetyl-L-glutamate (R02282, EC 2.3.1.35). Catalysed by glutamate N-acetyltransferase / amino-acid N-acetyltransferase: A6048_15660.

## Arginine biosynthesis, ornithine => arginine (module M00844, complete in this genome)
1. Carbamoyl phosphate + L-Ornithine => L-Citrulline. Carbamoyl phosphate + L-Ornithine <=> Orthophosphate + L-Citrulline (R01398, EC 2.1.3.3). Catalysed by ornithine carbamoyltransferase: A6048_07105.
2. L-Citrulline + L-Aspartate => N-(L-Arginino)succinate. ATP + L-Citrulline + L-Aspartate <=> AMP + Diphosphate + N-(L-Arginino)succinate (R01954, EC 6.3.4.5). Catalysed by argininosuccinate synthase: A6048_07115.
3. N-(L-Arginino)succinate => L-Arginine + Fumarate. N-(L-Arginino)succinate <=> Fumarate + L-Arginine (R01086, EC 4.3.2.1). Catalysed by argininosuccinate lyase: A6048_07120.

## Ornithine-ammonia cycle (module M00978, partly present)
1. Ammonia => L-Glutamine. ATP + L-Glutamate + Ammonia <=> ADP + Orthophosphate + L-Glutamine (R00253, EC 6.3.1.2). Catalysed by glutamine synthetase: A6048_00280, A6048_02185, A6048_06060, A6048_06095.
2. L-Glutamine => Carbamoyl phosphate. 2 ATP + L-Glutamine + HCO3- + H2O <=> 2 ADP + Orthophosphate + L-Glutamate + Carbamoyl phosphate (R00575, EC 6.3.5.5). Catalysed by carbamoyl-phosphate synthase large subunit: carB (A6048_08650); carbamoyl-phosphate synthase small subunit: A6048_08655.
3. Carbamoyl phosphate => L-Citrulline. Reaction R01398 (A6048_07105), as in step 1 of module M00844.
4. L-Citrulline => N-(L-Arginino)succinate. Reaction R01954 (A6048_07115), as in step 2 of module M00844.
5. N-(L-Arginino)succinate => L-Arginine. Reaction R01086 (A6048_07120), as in step 3 of module M00844.
6. L-Arginine => CO2 + Ammonia. Reaction R13308. No gene is listed for this step.

## Further reactions
* L-Glutamate <=> Ammonia. L-Glutamate + NAD+ + H2O <=> 2-Oxoglutarate + Ammonia + NADH + H+ (R00243, EC 1.4.1.3). Catalysed by glutamate dehydrogenase (NAD(P)+): A6048_02995.
* L-Glutamate <=> Ammonia. L-Glutamate + NADP+ + H2O <=> 2-Oxoglutarate + Ammonia + NADPH + H+ (R00248, EC 1.4.1.3, 1.4.1.4). Catalysed by glutamate dehydrogenase (NAD(P)+): A6048_02995; glutamate dehydrogenase (NADP+): A6048_15150.
* L-Glutamine => Ammonia. L-Glutamine + H2O <=> L-Glutamate + Ammonia (R00256, EC 3.5.1.2, 6.3.5.5). Catalysed by glutaminase: A6048_02775, A6048_16770; carbamoyl-phosphate synthase large subunit: carB; carbamoyl-phosphate synthase small subunit: A6048_08655; phosphoribosylformylglycinamidine synthase subunit PurQ / glutaminase: A6048_03625.
* Urea <=> Urea-1-carboxylate. ATP + Urea + HCO3- <=> ADP + Orthophosphate + Urea-1-carboxylate (R00774, EC 6.3.4.6). Catalysed by urea/guanidine carboxylase: A6048_00560.
* Urea-1-carboxylate => CO2. Urea-1-carboxylate + H2O <=> 2 CO2 + 2 Ammonia (R00005, EC 3.5.1.54). Catalysed by allophanate hydrolase: A6048_00565.
* Urea => Ammonia + HCO3-. Urea + 2 H2O <=> HCO3- + 2 Ammonia (R13420, EC 3.5.1.5). Catalysed by urease subunit alpha: A6048_13465, ureC (A6048_14415); urease subunit gamma: A6048_13475; urease subunit gamma/beta: A6048_14420.
* 2-Oxoglutarate => L-Glutamate. L-Alanine + 2-Oxoglutarate <=> Pyruvate + L-Glutamate (R00258, EC 2.6.1.2). Catalysed by alanine-synthesizing transaminase: A6048_15180, A6048_16790.

## Compounds on the reference map, across all species
CO2; Ammonia; L-Glutamate; 2-Oxoglutarate; L-Aspartate; L-Arginine; L-Glutamine; L-Ornithine; Urea; Fumarate; Carbamoyl phosphate; L-Citrulline; N-Acetylornithine; N-Acetyl-L-glutamate; Urea-1-carboxylate; N-Acetyl-L-glutamate 5-semialdehyde; N-(L-Arginino)succinate; N-Acetyl-L-glutamate 5-phosphate; N-Acetyl-L-citrulline; LysW-L-glutamate; LysW-L-glutamyl 5-phosphate; LysW-L-glutamate 5-semialdehyde; LysW-L-ornithine

## Modules complete in this genome
* Ornithine biosynthesis, glutamate => ornithine (M00028)
* Arginine biosynthesis, ornithine => arginine (M00844)

## Related pathways
* Citrate cycle (TCA cycle); Pyrimidine metabolism; Alanine, aspartate and glutamate metabolism; Arginine and proline metabolism; D-Amino acid metabolism; Nitrogen metabolism
